L-glutamate biosynthesis via GLT pathway in Anopheles stephensi

Class: Amino-acid biosynthesis. Proteins placed by automatic annotation (unreviewed entries).

Sub-pathway: L-glutamate from 2-oxoglutarate and L-glutamine (NAD(+) route)
Step 1 of 1: glutamate synthase (NADH) (EC 1.4.1.14). Genes: ASTEI10917 (A0A182YR31)
  2 L-glutamate + NAD(+) = L-glutamine + 2-oxoglutarate + NADH + H(+) [RHEA:13753]
